1,4-dihydroxy-2-naphthoate biosynthesis in Halorubrum hochstenium ATCC 700873

Class: Quinol/quinone metabolism. Proteins placed by automatic annotation (unreviewed entries).

Sub-pathway: 1,4-dihydroxy-2-naphthoate from chorismate
Step 2 of 7: 2-succinyl-5-enolpyruvyl-6-hydroxy-3-cyclohexene-1-carboxylic-acid synthase (EC 2.2.1.9). Genes: menD (C467_14029, M0F071)
  isochorismate + 2-oxoglutarate + H(+) = 5-enolpyruvoyl-6-hydroxy-2-succinyl-cyclohex-3-ene-1-carboxylate + CO2 [RHEA:25593]
Step 4 of 7: o-succinylbenzoate synthase (EC 4.2.1.113). Genes: menC (C467_13322, M0F2C6)
  (1R,6R)-6-hydroxy-2-succinyl-cyclohexa-2,4-diene-1-carboxylate = 2-succinylbenzoate + H2O [RHEA:10196]
Step 6 of 7: 1,4-dihydroxy-2-naphthoyl-CoA synthase (EC 4.1.3.36). Genes: menB (C467_08265, M0FA00)
  2-succinylbenzoyl-CoA + H(+) = 1,4-dihydroxy-2-naphthoyl-CoA + H2O [RHEA:26562]
